A KEGG organism pathway
Organism: Candidatus Planktophila vernalis (Prokaryotes > Bacteria > Actinomycetota > Planktophila)
Projected from a reference pathway through KEGG orthologs, so not all of it need apply to this organism.

Reaction sequence 1 (genes listed for only part of it):
1. Palmitoyl-CoA => trans-Hexadec-2-enoyl-CoA. Palmitoyl-CoA + FAD <=> trans-Hexadec-2-enoyl-CoA + FADH2 (R01279, EC 1.3.8.7). Catalysed by acyl-CoA dehydrogenase: A7sIIA15_04815.
2. trans-Hexadec-2-enoyl-CoA <=> (S)-3-Hydroxyhexadecanoyl-CoA. Reaction R04738. No gene is listed for this step.
3. (S)-3-Hydroxyhexadecanoyl-CoA <=> 3-Oxopalmitoyl-CoA. Reaction R04737. No gene is listed for this step.
4. 3-Oxopalmitoyl-CoA <=> Tetradecanoyl-CoA + Acetyl-CoA. Tetradecanoyl-CoA + Acetyl-CoA <=> CoA + 3-Oxopalmitoyl-CoA (R03991, EC 2.3.1.16). Catalysed by acetyl-CoA acyltransferase: A7sIIA15_02905.
5. Tetradecanoyl-CoA => trans-Tetradec-2-enoyl-CoA. Tetradecanoyl-CoA + FAD <=> trans-Tetradec-2-enoyl-CoA + FADH2 (R03990, EC 1.3.8.7). Catalysed by acyl-CoA dehydrogenase: A7sIIA15_04815.
6. trans-Tetradec-2-enoyl-CoA <=> (S)-3-Hydroxytetradecanoyl-CoA. Reaction R04740. No gene is listed for this step.
7. (S)-3-Hydroxytetradecanoyl-CoA <=> 3-Oxotetradecanoyl-CoA. Reaction R04739. No gene is listed for this step.
8. 3-Oxotetradecanoyl-CoA <=> Lauroyl-CoA + Acetyl-CoA. Lauroyl-CoA + Acetyl-CoA <=> CoA + 3-Oxotetradecanoyl-CoA (R03858, EC 2.3.1.16). Catalysed by acetyl-CoA acyltransferase: A7sIIA15_02905.
9. Lauroyl-CoA => 2-trans-Dodecenoyl-CoA. Lauroyl-CoA + FAD <=> 2-trans-Dodecenoyl-CoA + FADH2 (R03857, EC 1.3.8.7). Catalysed by acyl-CoA dehydrogenase: A7sIIA15_04815.
10. 2-trans-Dodecenoyl-CoA <=> (S)-3-Hydroxydodecanoyl-CoA. Reaction R04170. No gene is listed for this step.
11. (S)-3-Hydroxydodecanoyl-CoA <=> 3-Oxododecanoyl-CoA. Reaction R04741. No gene is listed for this step.
12. 3-Oxododecanoyl-CoA <=> Decanoyl-CoA + Acetyl-CoA. Decanoyl-CoA + Acetyl-CoA <=> CoA + 3-Oxododecanoyl-CoA (R04742, EC 2.3.1.16). Catalysed by acetyl-CoA acyltransferase: A7sIIA15_02905.
13. Decanoyl-CoA => trans-Dec-2-enoyl-CoA. Decanoyl-CoA + FAD <=> trans-Dec-2-enoyl-CoA + FADH2 (R04754, EC 1.3.8.7). Catalysed by acyl-CoA dehydrogenase: A7sIIA15_04815.
14. trans-Dec-2-enoyl-CoA <=> (S)-Hydroxydecanoyl-CoA. Reaction R04744. No gene is listed for this step.
15. (S)-Hydroxydecanoyl-CoA <=> 3-Oxodecanoyl-CoA. Reaction R04743. No gene is listed for this step.
16. 3-Oxodecanoyl-CoA <=> Octanoyl-CoA + Acetyl-CoA. Octanoyl-CoA + Acetyl-CoA <=> CoA + 3-Oxodecanoyl-CoA (R03778, EC 2.3.1.16). Catalysed by acetyl-CoA acyltransferase: A7sIIA15_02905.
17. Octanoyl-CoA => trans-Oct-2-enoyl-CoA. Octanoyl-CoA + FAD <=> trans-Oct-2-enoyl-CoA + FADH2 (R03777, EC 1.3.8.7). Catalysed by acyl-CoA dehydrogenase: A7sIIA15_04815.
18. trans-Oct-2-enoyl-CoA <=> (S)-3-Hydroxyoctanoyl-CoA. Reaction R04746. No gene is listed for this step.
19. (S)-3-Hydroxyoctanoyl-CoA <=> 3-Oxooctanoyl-CoA. Reaction R04745. No gene is listed for this step.
20. 3-Oxooctanoyl-CoA <=> Hexanoyl-CoA + Acetyl-CoA. Hexanoyl-CoA + Acetyl-CoA <=> CoA + 3-Oxooctanoyl-CoA (R04747, EC 2.3.1.16). Catalysed by acetyl-CoA acyltransferase: A7sIIA15_02905.
21. Hexanoyl-CoA => trans-Hex-2-enoyl-CoA. Hexanoyl-CoA + FAD <=> trans-Hex-2-enoyl-CoA + FADH2 (R04751, EC 1.3.8.7). Catalysed by acyl-CoA dehydrogenase: A7sIIA15_04815.
22. trans-Hex-2-enoyl-CoA <=> (S)-Hydroxyhexanoyl-CoA. Reaction R04749. No gene is listed for this step.
23. (S)-Hydroxyhexanoyl-CoA <=> 3-Oxohexanoyl-CoA. Reaction R04748. No gene is listed for this step.
24. 3-Oxohexanoyl-CoA <=> Butanoyl-CoA + Acetyl-CoA. Acetyl-CoA + Butanoyl-CoA <=> CoA + 3-Oxohexanoyl-CoA (R01177, EC 2.3.1.16). Catalysed by acetyl-CoA acyltransferase: A7sIIA15_02905.
25. Butanoyl-CoA => Crotonoyl-CoA. Butanoyl-CoA + FAD <=> FADH2 + Crotonoyl-CoA (R01175, EC 1.3.8.7). Catalysed by acyl-CoA dehydrogenase: A7sIIA15_04815.
26. Crotonoyl-CoA <=> (S)-3-Hydroxybutanoyl-CoA. Reaction R03026. No gene is listed for this step.
27. (S)-3-Hydroxybutanoyl-CoA <=> Acetoacetyl-CoA. Reaction R01975. No gene is listed for this step.
28. Acetoacetyl-CoA <=> Acetyl-CoA. 2 Acetyl-CoA <=> CoA + Acetoacetyl-CoA (R00238, EC 2.3.1.16). Catalysed by acetyl-CoA acyltransferase: A7sIIA15_02905.

Further reactions:
Hexadecanoic acid <=> Palmitoyl-CoA. ATP + Hexadecanoic acid + CoA <=> AMP + Palmitoyl-CoA + Diphosphate (R01280, EC 6.2.1.3). Catalysed by long-chain-fatty-acid---CoA ligase: A7sIIA15_02955.
Primary alcohol <=> Aldehyde. Primary alcohol + NAD+ <=> Aldehyde + NADH + H+ (R00623, EC 1.1.1.1). Catalysed by S-(hydroxymethyl)glutathione dehydrogenase / alcohol dehydrogenase: A7sIIA15_01915.
Aldehyde <=> Fatty acid. Aldehyde + NAD+ + H2O <=> Fatty acid + NADH + H+ (R00631, EC 1.2.1.3). Catalysed by aldehyde dehydrogenase (NAD+): A7sIIA15_05740.

The pathway described above: Fatty acid degradation - Candidatus Planktophila vernalis
KEGG pathway pvn00071
Class: Metabolism > Lipid metabolism

Modules complete in this genome:
beta-Oxidation, acyl-CoA synthesis (M00086)
